Pathway: One carbon pool by folate - Cronobacter sakazakii ES15
KEGG pathway csk00670
Organism: Cronobacter sakazakii ES15 (Prokaryotes > Bacteria > Enterobacteria > Cronobacter)
Projected from a reference pathway through KEGG orthologs, so not all of it need apply to this organism.
Class: Metabolism > Metabolism of cofactors and vitamins

Betaine biosynthesis, choline => betaine (module M00555, complete in this genome):
Step 1: Choline => Betaine aldehyde. Choline + Acceptor <=> Betaine aldehyde + Reduced acceptor (R01025, EC 1.1.99.1). Catalysed by choline dehydrogenase: ES15_2205.
Step 2: Betaine aldehyde => Betaine. Betaine aldehyde + NAD+ + H2O <=> Betaine + NADH + 2 H+ (R02565, EC 1.2.1.8). Catalysed by betaine-aldehyde dehydrogenase: betB (ES15_2204). Alternatively: Betaine aldehyde + NADP+ + H2O <=> Betaine + NADPH + 2 H+ (R02566, EC 1.2.1.8). Catalysed by betaine-aldehyde dehydrogenase: betB.

Cysteine biosynthesis, homocysteine + serine => cysteine (module M00338, complete in this genome):
Step 1: L-Serine + L-Homocysteine => L-Cystathionine. L-Serine + L-Homocysteine <=> L-Cystathionine + H2O (R01290, EC 4.2.1.22). Catalysed by cystathionine beta-synthase: ES15_2857.
Step 2: L-Cystathionine => L-Cysteine. L-Cystathionine + H2O <=> L-Cysteine + Ammonia + 2-Oxobutanoate (R01001, EC 4.4.1.1). Catalysed by cystathionine gamma-lyase: ES15_2856.

C1-unit interconversion, prokaryotes (module M00140, partly present):
Step 1: Tetrahydrofolate <=> 5,10-Methylenetetrahydrofolate. 5,10-Methylenetetrahydrofolate + Glycine + H2O <=> Tetrahydrofolate + L-Serine (R00945, EC 2.1.2.1). Catalysed by glycine hydroxymethyltransferase: glyA (ES15_0983).
Step 2: 5,10-Methylenetetrahydrofolate <=> 5,10-Methenyltetrahydrofolate. 5,10-Methylenetetrahydrofolate + NADP+ <=> 5,10-Methenyltetrahydrofolate + NADPH (R01220, EC 1.5.1.5). Catalysed by methylenetetrahydrofolate dehydrogenase (NADP+) / methenyltetrahydrofolate cyclohydrolase: folD (ES15_2847).
Step 3: 5,10-Methenyltetrahydrofolate <=> 10-Formyltetrahydrofolate. 5,10-Methenyltetrahydrofolate + H2O <=> 10-Formyltetrahydrofolate + H+ (R01655, EC 3.5.4.9). Catalysed by methylenetetrahydrofolate dehydrogenase (NADP+) / methenyltetrahydrofolate cyclohydrolase: folD.
Step 4: 10-Formyltetrahydrofolate <=> Tetrahydrofolate. Reaction R00943. No gene is listed for this step.

Further reactions:
L-Methionine => S-Adenosyl-L-methionine. Orthophosphate + Diphosphate + S-Adenosyl-L-methionine <=> ATP + L-Methionine + H2O (R00177, EC 2.5.1.6). Catalysed by S-adenosylmethionine synthetase: metK (ES15_0674).
5-Methyltetrahydrofolate <=> Tetrahydrofolate. 5-Methyltetrahydrofolate + L-Homocysteine <=> Tetrahydrofolate + L-Methionine (R00946, EC 2.1.1.13). Catalysed by 5-methyltetrahydrofolate--homocysteine methyltransferase: metH (ES15_0376).
Tetrahydrofolate <=> 5,10-Methylenetetrahydrofolate. [Protein]-S8-aminomethyldihydrolipoyllysine + Tetrahydrofolate <=> Dihydrolipoylprotein + 5,10-Methylenetetrahydrofolate + Ammonia (R04125, EC 2.1.2.10). Catalysed by glycine cleavage system T protein (aminomethyltransferase): gcvT (ES15_0698).
5,10-Methylenetetrahydrofolate <=> Dihydrofolate. dUMP + 5,10-Methylenetetrahydrofolate <=> Dihydrofolate + dTMP (R02101, EC 2.1.1.45). Catalysed by thymidylate synthase: thyA (ES15_0748).
Dihydrofolate <=> Tetrahydrofolate. Tetrahydrofolate + NAD+ <=> Dihydrofolate + NADH + H+ (R00936, EC 1.5.1.3). Catalysed by dihydrofolate reductase: ES15_3272; dihydromonapterin reductase / dihydrofolate reductase: folB2 (ES15_2112).
Dihydrofolate <=> Tetrahydrofolate. Tetrahydrofolate + NADP+ <=> Dihydrofolate + NADPH + H+ (R00939, EC 1.5.1.3). Catalysed by dihydrofolate reductase: ES15_3272; dihydromonapterin reductase / dihydrofolate reductase: folB2.
5,10-Methylenetetrahydrofolate => 5-Methyltetrahydrofolate. 5-Methyltetrahydrofolate + NAD+ <=> 5,10-Methylenetetrahydrofolate + NADH + H+ (R07168, EC 1.5.1.54). Catalysed by methylenetetrahydrofolate reductase (NADH): metF (ES15_3735).
5,10-Methenyltetrahydrofolate => Folinic acid. Folinic acid <=> 5,10-Methenyltetrahydrofolate + H2O (R02300, EC 2.1.2.10). Catalysed by glycine cleavage system T protein (aminomethyltransferase): gcvT.
Folinic acid => 5,10-Methenyltetrahydrofolate. ATP + Folinic acid + H+ <=> ADP + Orthophosphate + 5,10-Methenyltetrahydrofolate (R02301, EC 6.3.3.2). Catalysed by 5-formyltetrahydrofolate cyclo-ligase: ES15_0691.
5,10-Methenyltetrahydrofolate => Tetrahydrofolate. 5'-Phosphoribosylglycinamide + 5,10-Methenyltetrahydrofolate + H2O <=> 5'-Phosphoribosyl-N-formylglycinamide + Tetrahydrofolate (R04326, EC 2.1.2.2). Catalysed by phosphoribosylglycinamide formyltransferase 1: purN (ES15_1032).
10-Formyltetrahydrofolate => Tetrahydrofolate. 10-Formyltetrahydrofolate + H2O <=> Formate + Tetrahydrofolate (R00944, EC 3.5.1.10). Catalysed by formyltetrahydrofolate deformylase: purU (ES15_1757).
10-Formyltetrahydrofolate <=> Tetrahydrofolate. 10-Formyltetrahydrofolate + 5'-Phosphoribosylglycinamide <=> Tetrahydrofolate + 5'-Phosphoribosyl-N-formylglycinamide (R04325, EC 2.1.2.2). Catalysed by phosphoribosylglycinamide formyltransferase 1: purN.
10-Formyltetrahydrofolate <=> Tetrahydrofolate. 10-Formyltetrahydrofolate + 1-(5'-Phosphoribosyl)-5-amino-4-imidazolecarboxamide <=> Tetrahydrofolate + 1-(5'-Phosphoribosyl)-5-formamido-4-imidazolecarboxamide (R04560, EC 2.1.2.3). Catalysed by phosphoribosylaminoimidazolecarboxamide formyltransferase / IMP cyclohydrolase: purH (ES15_3610).
L-Homocysteine => L-Methionine. S-Methyl-L-methionine + L-Homocysteine <=> 2 L-Methionine (R11063, EC 2.1.1.10). Catalysed by homocysteine S-methyltransferase: mmuM (ES15_3023).
Folate => Tetrahydrofolate. Tetrahydrofolate + 2 NAD+ <=> Folate + 2 NADH + 2 H+ (R00937, EC 1.5.1.3). Catalysed by dihydrofolate reductase: ES15_3272.
Folate => Tetrahydrofolate. Tetrahydrofolate + 2 NADP+ <=> Folate + 2 NADPH + 2 H+ (R00940, EC 1.5.1.3). Catalysed by dihydrofolate reductase: ES15_3272.
Folate <=> Dihydrofolate. Dihydrofolate + NAD+ <=> Folate + NADH + H+ (R02235, EC 1.5.1.3). Catalysed by dihydrofolate reductase: ES15_3272.
Folate <=> Dihydrofolate. Dihydrofolate + NADP+ <=> Folate + NADPH + H+ (R02236, EC 1.5.1.3). Catalysed by dihydrofolate reductase: ES15_3272.

Other genes on the map:
gcvP (ES15_0700): glycine dehydrogenase [K00281; EC 1.4.4.2]
lpd (ES15_3206): dihydrolipoamide dehydrogenase [K00382; EC 1.8.1.4]
ES15_0699: glycine cleavage system protein H [K02437]

Modules complete in this genome:
Tetrahydrofolate biosynthesis, GTP => THF (M00126)
Cysteine biosynthesis, homocysteine + serine => cysteine (M00338)
Betaine biosynthesis, choline => betaine (M00555)
Glycine cleavage system (M00621)
